Organism: Rattus norvegicus (translated from human by orthology)

Regulation collected from pathway and interaction resources:
1. A6HHW0 activates [this gene product] [SIGNOR; PMID 18694936]
2. Spi1 acts on [this gene product] [SPIKE; PMID 9490699]
3. Signalling regulators without a cited paper, each activates [this gene product]: A6HHD5, Ccl11, Ccl7, Il5 [Wang]
4. Gata1 (Erythroid transcription factor) induces transcription of [this gene product] [HTRI, HTRIdb, DoRothEA confidence D; PMID 19279013]
5. Gata2 (Endothelial transcription factor GATA-2) induces transcription of [this gene product] [HTRI, HTRIdb, Pavlidis2021, DoRothEA confidence D; PMID 19279013]
6. Hnf4a induces transcription of [this gene product] [DoRothEA-A, ExTRI, HTRI, HTRIdb, NTNU.Curated, PAZAR, TRRUST, DoRothEA confidence A; PMID 19115260]
7. Spi1 induces transcription of [this gene product] [ARACNe-GTEx, DoRothEA-A, ExTRI, HTRI, HTRIdb, PAZAR, RegNetwork, TRED, TRRUST, DoRothEA confidence A; PMID 9490699]

Target: A0A8I6GM99
Identifier: A0A8I6GM99